One subsystem of 2489010.4 (emmamglass/ProbioticsAndWomensHealth), a genome-scale metabolic model of Klebsiella africana: 25 reactions and 41 genes.
The model file names no subsystems; reactions are grouped by the subsystem or pathway that their identifiers have in BiGG, VMH, KEGG or MetaCyc, so a group may be only a fragment of its pathway.
The model names genes by KEGG entries, such as kpn:KPN_01543. These are probably homologs, not this organism's own genes.

reaction | equation | compartment | EC | gene rule | PMID
4-Carboxymuconolactone carboxy-lyase | 4-Carboxymuconolactone + H+ → 3-oxoadipate-enol-lactone + CO2 | cytosol | 4.1.1.44 | kpn:KPN_01543 or kpu:KP1_2689 or fmi:F0R74_09860 or amq:AMETH_1373 or kqu:AVR78_00430 or ecln:ECNIH4_16825 or kpn:KPN_04237 | -
4-Carboxymethylbut-3-en-4-olide enol-lactonohydrolase | 3-oxoadipate-enol-lactone + H2O ⇌ H+ + 3-Oxoadipate | cytosol | 3.1.1.24 | kpm:KPHS_24500 | -
Succinyl-CoA:3-oxoadipate CoA-transferase | 3-Oxoadipate + Succinyl-CoA ⇌ 3-Oxoadipyl-CoA + Succinate | cytosol | 2.8.3.6 | kva:Kvar_2818 or kpn:KPN_01538 | -
3-hydroxypimeloyl-CoA:NAD+ oxidoreductase | 3-Hydroxypimelyl-CoA + NAD ⇌ 3-Ketopimelyl-CoA + NADH + H+ | cytosol | 1.1.1.259 | kpu:KP1_3973 or kqv:B8P98_26540 or cbw:RR42_s3042 | -
dicarboxylate 3oxoacyl-coa thiolase (c7:0) | CoA + 3-Ketopimelyl-CoA ⇌ Glutaryl-CoA + Acetyl-CoA | cytosol | 2.3.1.- | kpu:KP1_3974 or kqu:AVR78_05555 or kpp:A79E_2693 | -
4-Hydroxybenzoate,Nadph:Oxygen Oxidoreductase (3-Hydroxylating) | 4-Hydroxybenzoate + NADPH + O2 + H+ → Protocatechuate + H2O + NADP | cytosol | 1.14.13.2, 1.14.13.33 | kvq:SP68_18240 | -
Protocatechuate:oxygen 3,4-oxidoreductase (decyclizing) | O2 + Protocatechuate → 3-Carboxy-cis,cis-muconate + 2 H+ | cytosol | 1.13.11.3 | kva:Kvar_2355 or kpv:KPNIH29_14665 | -
2-Carboxy-2,5-dihydro-5-oxofuran-2-acetate lyase (decyclizing) | 4-Carboxymuconolactone → 3-Carboxy-cis,cis-muconate + H+ | cytosol | 5.5.1.2 | kvd:KR75_20085 | -
2,3-dihydroxybenzenesulfonate 2,3-dioxygenase | 3-Sulfocatechol + H2O + O2 → 2-Hydroxymuconate + 2 H+ + Sulfite | cytosol | 1.13.11.2 | ddr:Deide_17370 | -
4-oxalocrotonate tautomerase | 2-Hydroxymuconate ⇌ 4-Oxalocrotonate | cytosol | 5.3.2.-, 5.3.2.6 | bct:GEM_4897 or kqu:AVR78_19340 or kpn:KPN_01895 | -
benzoate 1,2-dioxygenase | NADH + O2 + H+ + Benzoate → NAD + cis-1,2-dihydroxybenzoate | cytosol | 1.14.12.10 | kqv:B8P98_13150 or kpz:KPNIH27_13585 or kpm:KPHS_28400 | -
(1R,6S)-1,6-Dihydroxycyclohexa-2,4-Diene-1-Carboxylate:Nad+ Oxidoreductase (Decarboxylating) | cis-1,2-dihydroxybenzoate + NAD → Catechol + NADH + CO2 | cytosol | 1.3.1.25 | kvd:KR75_22145 | -
Catechol:oxygen 2,3-oxidoreductase(decyclizing) | O2 + Catechol → 2-Hydroxymuconic semialdehyde + H+ | cytosol | 1.13.11.2 | ddr:Deide_17370 | -
Catechol:oxygen 1,2-oxidoreductase(decyclizing) | O2 + Catechol → cis,cis-Muconate + 2 H+ | cytosol | 1.13.11.1 | kpi:D364_09605 | -
2,5-Dihydro-5-oxofuran-2-acetate lyase (decyclizing) | cis,cis-Muconate + H+ ⇌ (+)-Muconolactone | cytosol | 5.5.1.1 | kpn:KPN_01875 | -
(S)-5-oxo-2,5-dihydrofuran-2-acetate delta3-delat2-isomerase | (+)-Muconolactone → 3-oxoadipate-enol-lactone | cytosol | 5.3.3.4 | kqv:B8P98_13135 | -
rxn03898 | NADPH + O2 + H+ + Benzoate → NADP + cis-1,2-dihydroxybenzoate | cytosol | 1.14.12.10 | kqv:B8P98_13150 or kpz:KPNIH27_13585 or kpm:KPHS_28400 | -
4-Hydroxy-4-Methyl-2-Oxoglutarate Pyruvate-Lyase (Pyruvate-Forming) | Parapyruvate ⇌ 2 Pyruvate | cytosol | 4.1.3.17 | mll:B1R94_23490 or kva:Kvar_0051 | -
4-Carboxy-4-Hydroxy-2-Oxoadipate Oxaloacetate-Lyase (Pyruvate-Forming) | 4-Carboxy-4-hydroxy-2-oxoadipate ⇌ Pyruvate + Oxaloacetate | cytosol | 4.1.3.17 | mll:B1R94_23490 or kva:Kvar_0051 | -
2-Hydroxy-4-oxobutane-1,2,4-tricarboxylate 2,3-hydro-lyase | 4-Carboxy-4-hydroxy-2-oxoadipate ⇌ 4-Oxalomesaconate + H2O | cytosol | 4.2.1.83 | kpk:A593_10480 | -
rxn07630 | 4-Oxalomesaconate ⇌ 4-Carboxy-2-hydroxyhexa-2,4-dienedioate | cytosol | 5.3.3.10 | kqv:B8P98_00295 | -
(S)-3-Hydroxybutanoyl-CoA:NADP+ oxidoreductase | NADPH + H+ + Acetoacetyl-CoA ⇌ NADP + (S)-3-Hydroxybutyryl-CoA | cytosol | 1.1.1.157 | kpe:KPK_2993 or kpv:KPNIH29_15195 or csr:Cspa_c22690 | -
2,3-Dihydroxybenzoate carboxy-lyase | 2,3-Dihydroxybenzoate + H+ → CO2 + Catechol | cytosol | 4.1.1.46 | msd:MYSTI_03761 | -
3-hydroxybenzoate,NADH:oxygen oxidoreductase (6-hydroxylating) | NADH + O2 + H+ + 3-Hydroxybenzoate → H2O + NAD + Gentisate | cytosol | 1.14.13.24 | eae:EAE_23875 | -
rxn03864 | 2-Hydroxycyclohexane-1-carboxyl-CoA + NAD → 2-Oxocyclohexane-1-carbonyl-CoA + NADH + H+ | cytosol | 1.1.1.- | sen:SACE_4767 | -

Subsystem: Benzoate degradation